L-leucine biosynthesis in Pseudochelatococcus contaminans

Class: Amino-acid biosynthesis. Proteins placed by automatic annotation (unreviewed entries).

Sub-pathway: L-leucine from 3-methyl-2-oxobutanoate
Step 1 of 4: 2-isopropylmalate synthase (EC 2.3.3.13). Genes: leuA (FHS81_000027, A0A7W5Z0Y9)
  3-methyl-2-oxobutanoate + acetyl-CoA + H2O = (2S)-2-isopropylmalate + CoA + H(+) [RHEA:21524]
Step 2 of 4: 3-isopropylmalate dehydratase (EC 4.2.1.33). Genes: leuD (FHS81_000901, A0A7W5Z394), leuC (FHS81_000903, A0A7W6EFH3)
  (2R,3S)-3-isopropylmalate = (2S)-2-isopropylmalate [RHEA:32287]
Step 3 of 4: 3-isopropylmalate dehydrogenase (EC 1.1.1.85). Genes: leuB (FHS81_000900, A0A7W5Z2V9)
  (2R,3S)-3-isopropylmalate + NAD(+) = 4-methyl-2-oxopentanoate + CO2 + NADH [RHEA:32271]
Step 4 of 4: branched-chain-amino-acid transaminase (EC 2.6.1.42). Genes: ilvE (FHS81_001005, A0A7W5Z331)
  L-isoleucine + 2-oxoglutarate = (S)-3-methyl-2-oxopentanoate + L-glutamate [RHEA:24801]
  L-valine + 2-oxoglutarate = 3-methyl-2-oxobutanoate + L-glutamate [RHEA:24813]
  L-leucine + 2-oxoglutarate = 4-methyl-2-oxopentanoate + L-glutamate [RHEA:18321]
